Pyridoxal 5'-phosphate biosynthesis in Methanoculleus bourgensis MS2

Class: Cofactor biosynthesis. Proteins placed by automatic annotation (unreviewed entries).

Member: pyridoxal 5'-phosphate synthase (glutamine hydrolyzing) (EC 4.3.3.6). Genes: pdxS (BN140_0009, I7LIF0)
  aldehydo-D-ribose 5-phosphate + D-glyceraldehyde 3-phosphate + L-glutamine = pyridoxal 5'-phosphate + L-glutamate + phosphate + 3 H2O + H(+) [RHEA:31507]
